A KEGG organism pathway
Organism: Nitrosomonas sp. AL212 (Prokaryotes > Bacteria > Betaproteobacteria > Nitrosomonas)
Genes are placed on KEGG's reference pathway by orthology. The organism may not use every step.

Reaction sequence 1
1) D-Glucose 1-phosphate => dTDP-glucose. dTTP + D-Glucose 1-phosphate <=> Diphosphate + dTDP-glucose (R02328, EC 2.7.7.24). Catalysed by glucose-1-phosphate thymidylyltransferase: NAL212_0303.
2) dTDP-glucose => dTDP-4-oxo-6-deoxy-D-glucose. dTDP-glucose <=> dTDP-4-oxo-6-deoxy-D-glucose + H2O (R06513, EC 4.2.1.46). Catalysed by dTDP-glucose 4,6-dehydratase: NAL212_0784.
3) dTDP-4-oxo-6-deoxy-D-glucose <=> dTDP-4-dehydro-beta-L-rhamnose (R06514, EC 5.1.3.13). Catalysed by dTDP-4-dehydrorhamnose 3,5-epimerase: NAL212_0304, NAL212_1488.
4) dTDP-4-dehydro-beta-L-rhamnose => dTDP-L-rhamnose. dTDP-L-rhamnose + NADP+ <=> dTDP-4-dehydro-beta-L-rhamnose + NADPH + H+ (R02777, EC 1.1.1.133). Catalysed by dTDP-4-dehydrorhamnose reductase: NAL212_0783.

Compounds on the reference map, across all species
D-Glucose 1-phosphate; dTDP-4-dehydro-beta-L-rhamnose; dTDP-glucose; dTDP-6-deoxy-beta-L-talose; dTDP-L-rhamnose; dTDP-4-amino-4,6-dideoxy-D-glucose; dTDP-D-glucuronate; dTDP-3,4-dioxo-2,6-dideoxy-D-glucose; dTDP-D-fucose; dTDP-4-dimethylamino-4,6-dideoxy-5-C-methyl-D-allose; dTDP-4-oxo-5-C-methyl-L-rhamnose; dTDP-4-amino-4,6-dideoxy-5-C-methyl-D-allose; dTDP-4-oxo-6-deoxy-D-glucose; dTDP-3-oxo-6-deoxy-D-glucose; dTDP-3-oxo-4,6-dideoxy-D-glucose; dTDP-3-amino-3,4,6-trideoxy-D-glucose; dTDP-D-desosamine; dTDP-6-deoxy-D-allose; dTDP-3-methyl-4-oxo-2,6-dideoxy-L-allose; dTDP-L-mycarose; Maltol; dTDP-L-megosamine; dTDP-L-olivose; dTDP-L-oleandrose; dTDP-4-oxo-2,6-dideoxy-D-glucose; dTDP-3-amino-3,6-dideoxy-D-glucose; dTDP-4-oxo-6-deoxy-D-allose; dTDP-4-oxo-2,6-dideoxy-L-mannose; dTDP-4-oxo-2,6-dideoxy-D-allose; dTDP-D-mycaminose; dTDP-3-amino-2,3,6-trideoxy-4-keto-D-glucose; dTDP-5-dimethyl-L-lyxose; dTDP-3-oxo-2,6-dideoxy-D-glucose; dTDP-2,6-dideoxy-D-kanosamine; dTDP-D-angolosamine; dTDP-4-oxo-2,3,6-trideoxy-D-glucose; dTDP-4-amino-2,3,4,6-tetradeoxy-D-glucose; dTDP-D-forosamine; dTDP-3-methyl-4-oxo-2,6-dideoxy-D-glucose; dTDP-3-amino-3,6-dideoxy-alpha-D-galactopyranose; dTDP-3-dimethylamino-3,6-dideoxy-alpha-D-galactopyranose; dTDP-3-dehydro-6-deoxy-alpha-D-galactopyranose; dTDP-3-acetamido-3,6-dideoxy-alpha-D-galactopyranose; dTDP-alpha-D-fucofuranose; dTDP-3-O-methyl-4-oxo-2,6-dideoxy-L-mannose; dTDP-3-N,N-dimethylamino-2,3,6-trideoxy-4-keto-D-glucose; dTDP-3-N,N-dimethylamino-4-oxo-2,3,6-trideoxy-L-allose; dTDP-4-hydroxyamino-4,6-dideoxy-alpha-D-glucose; dTDP-4-deoxy-4-thio-alpha-D-digitoxose; dTDP-3-O-methyl-beta-L-rhamnose; dTDP-4-oxo-alpha-D-xylose; dTDP-4-oxo-2-deoxy-alpha-D-pentos-2-ene; dTDP-4-oxo-2-deoxy-beta-L-xylose; dTDP-4-amino-2,4-dideoxy-beta-L-xylose; dTDP-4-methylamino-2,4-dideoxy-beta-L-xylose; dTDP-4-ethylamino-3-O-methyl-2,4-dideoxy-L-threo-pentopyranose; dTDP-3-methyl-4-oxo-alpha-D-ribopyranose; dTDP-madurosamine

Name of this pathway: Polyketide sugar unit biosynthesis - Nitrosomonas sp. AL212
KEGG pathway nit00523
Class: Metabolism > Metabolism of terpenoids and polyketides

Modules complete in this genome
- dTDP-L-Rha biosynthesis, Glc-1P => dTDP-L-Rha (M00793)

Related pathways
- Novobiocin biosynthesis; Amino sugar and nucleotide sugar metabolism; Streptomycin biosynthesis
